Gluconeogenesis in Mucilaginibacter pallidiroseus

Class: Carbohydrate biosynthesis. Proteins placed by automatic annotation (unreviewed entries).

Member: glucose-6-phosphate isomerase (EC 5.3.1.9). Genes: pgi (FPZ43_15495, A0A563U5C4)
  alpha-D-glucose 6-phosphate = beta-D-fructose 6-phosphate [RHEA:11816]
Member: triose-phosphate isomerase (EC 5.3.1.1). Genes: tpiA (FPZ43_04125, A0A563UK68)
  D-glyceraldehyde 3-phosphate = dihydroxyacetone phosphate [RHEA:18585]
